# Chlorocyclohexane and chlorobenzene degradation - Cytobacillus dafuensis
KEGG pathway bda00361
Organism: Cytobacillus dafuensis (Prokaryotes > Bacteria > Bacilli > Cytobacillus)
Projected from a reference pathway through KEGG orthologs, so not all of it need apply to this organism.
Only part of this genome's gene assignments is listed here.
Class: Metabolism > Xenobiotics biodegradation and metabolism

Reactions
  Chloroacetic acid => Glycolate. Chloroacetic acid + H2O <=> Glycolate + Hydrochloric acid (R05287, EC 3.8.1.2). Catalysed by 2-haloacid dehalogenase: FSZ17_12545, FSZ17_20240.
